Phosphotransferase system (PTS) - Vogesella sp. XCS3
KEGG pathway vox02060
Organism: Vogesella sp. XCS3 (Prokaryotes > Bacteria > Betaproteobacteria > Vogesella)
Projected from a reference pathway through KEGG orthologs, so not all of it need apply to this organism.
Only part of this genome's gene assignments is listed here.
Class: Environmental Information Processing > Membrane transport

[Interactions and regulation (reference wiring, genes placed by orthology)]
- Key: -> activation, -| inhibition, => induced expression, =| repressed expression, --- binding, -+- dissociation, ..> indirect effect, -/- lost interaction, ... state change.
- ptsP -> ptsP (phosphorylation)
- pfkB is linked to beta-D-Fructose 1,6-bisphosphate (relation type not given)
- N-Acetyl-D-glucosamine is linked to nagE (relation type not given)
- nagE is linked to N-Acetyl-D-glucosamine 6-phosphate (relation type not given)
- Nitrogen is linked to ptsN (relation type not given)

[Genes]
- pfkB (LCH97_05530): 1-phosphofructokinase [K00882; EC 2.7.1.56]
- nagE (LCH97_13755): N-acetylglucosamine PTS system EIICBA or EIICB component [K02804; EC 2.7.1.193]
- ptsN (LCH97_17000): nitrogen PTS system EIIA component [K02806; EC 2.7.1.-]
- ptsP (LCH97_14740): phosphoenolpyruvate-protein phosphotransferase (PTS system enzyme I) [K08483; EC 2.7.3.9]
- ptsP (LCH97_05525): multiphosphoryl transfer protein [K23993; EC 2.7.3.9, 2.7.1.202]
- ptsP (LCH97_13750): multiphosphoryl transfer protein [K23993; EC 2.7.3.9, 2.7.1.202]
